Coenzyme A biosynthesis in Alloyangia pacifica

Class: Cofactor biosynthesis. Proteins placed by automatic annotation (unreviewed entries).

Sub-pathway: CoA from (R)-pantothenate
Step 1 of 5: pantothenate kinase (EC 2.7.1.33). Genes: coaX (SAMN04488050_101213, A0A1I6NZP0)
  (R)-pantothenate + ATP = (R)-4'-phosphopantothenate + ADP + H(+) [RHEA:16373]
Step 3 of 5: phosphopantothenoylcysteine decarboxylase (EC 4.1.1.36); phosphopantothenate--cysteine ligase (CTP) (EC 6.3.2.5). Genes: coaBC (SAMN04488050_104118, A0A1I6S4K8)
  N-[(R)-4-phosphopantothenoyl]-L-cysteine + H(+) = (R)-4'-phosphopantetheine + CO2 [RHEA:16793]
  (R)-4'-phosphopantothenate + L-cysteine + CTP = N-[(R)-4-phosphopantothenoyl]-L-cysteine + CMP + diphosphate + H(+) [RHEA:19397]
Step 4 of 5: pantetheine-phosphate adenylyltransferase (EC 2.7.7.3). Genes: coaD (SAMN04488050_101452, A0A1I6PCS6)
  (R)-4'-phosphopantetheine + ATP + H(+) = 3'-dephospho-CoA + diphosphate [RHEA:19801]
Step 5 of 5: dephospho-CoA kinase (EC 2.7.1.24). Genes: coaE (SAMN04488050_10756, A0A1I6U1F2)
  3'-dephospho-CoA + ATP = ADP + CoA + H(+) [RHEA:18245]
